# Taurine and hypotaurine metabolism - Sulfitobacter sp. SK012
KEGG pathway sulz00430
Organism: Sulfitobacter sp. SK012 (Prokaryotes > Bacteria > Alphaproteobacteria > Sulfitobacter)
The steps and any description are KEGG's general ones. This genome's genes are matched to them by orthology.
Class: Metabolism > Metabolism of other amino acids

Phosphate acetyltransferase-acetate kinase pathway, acetyl-CoA => acetate (module M00579, complete in this genome)
1. Acetyl-CoA <=> Acetyl phosphate. Acetyl-CoA + Orthophosphate <=> CoA + Acetyl phosphate (R00230, EC 2.3.1.8). Catalysed by phosphate acetyltransferase: pta (C1J03_21160), C1J03_23965.
2. Acetyl phosphate <=> Acetate. ATP + Acetate <=> ADP + Acetyl phosphate (R00315, EC 2.7.2.1). Catalysed by acetate kinase: C1J03_23970.

Further reactions
- Sulfoacetaldehyde => Acetyl phosphate + Sulfite. Sulfoacetaldehyde + Orthophosphate <=> Acetyl phosphate + Sulfite (R05651, EC 2.3.3.15). Catalysed by sulfoacetaldehyde acetyltransferase: xsc (C1J03_21155).
- Sulfoacetate => Sulfoacetyl-CoA. Sulfoacetate + CoA + ATP <=> Sulfoacetyl-CoA + AMP + Diphosphate (R13030, EC 6.2.1.-). Catalysed by sulfoacetate-CoA ligase: C1J03_10935.
- Sulfoacetyl-CoA => Sulfoacetaldehyde. Sulfoacetaldehyde + CoA + NADP+ <=> Sulfoacetyl-CoA + NADPH + H+ (R09557, EC 1.2.1.81). Catalysed by sulfoacetaldehyde dehydrogenase: C1J03_10940.
- Taurine => 5-L-Glutamyl-taurine. (5-L-Glutamyl)-peptide + Taurine <=> Peptide + 5-L-Glutamyl-taurine (R01687, EC 2.3.2.2). Catalysed by gamma-glutamyltranspeptidase / glutathione hydrolase: C1J03_05580, C1J03_02000, ggt (C1J03_18545).
- Taurine + Pyruvate <=> Sulfoacetaldehyde + L-Alanine (R05652, EC 2.6.1.77). Catalysed by taurine-pyruvate aminotransferase: C1J03_02125.
- L-Alanine <=> Pyruvate. L-Alanine + NAD+ + H2O <=> Pyruvate + Ammonia + NADH + H+ (R00396, EC 1.4.1.1). Catalysed by alanine dehydrogenase: ald (C1J03_02330).

Modules complete in this genome
- Phosphate acetyltransferase-acetate kinase pathway, acetyl-CoA => acetate (M00579)
